Tetrahydrofolate biosynthesis in Nocardiopsis flavescens

Class: Cofactor biosynthesis. Proteins placed by automatic annotation (unreviewed entries).

Sub-pathway: 2-amino-4-hydroxy-6-hydroxymethyl-7,8-dihydropteridine diphosphate from 7,8-dihydroneopterin triphosphate
Step 3 of 4: dihydroneopterin aldolase (EC 4.1.2.25). Genes: SAMN05421803_112208 (A0A1M6P1K2)
  7,8-dihydroneopterin = 6-hydroxymethyl-7,8-dihydropterin + glycolaldehyde [RHEA:10540]
Step 4 of 4: 2-amino-4-hydroxy-6-hydroxymethyldihydropteridine diphosphokinase (EC 2.7.6.3). Genes: SAMN05421803_112209 (A0A1M6P1J5)
  6-hydroxymethyl-7,8-dihydropterin + ATP = (7,8-dihydropterin-6-yl)methyl diphosphate + AMP + H(+) [RHEA:11412]

Sub-pathway: 7,8-dihydrofolate from 2-amino-4-hydroxy-6-hydroxymethyl-7,8-dihydropteridine diphosphate and 4-aminobenzoate
Step 1 of 2: dihydropteroate synthase (EC 2.5.1.15). Genes: SAMN05421803_112206 (A0A1M6P1M9)
  (7,8-dihydropterin-6-yl)methyl diphosphate + 4-aminobenzoate = 7,8-dihydropteroate + diphosphate [RHEA:19949]

Not placed at a step:
Other members. Genes: SAMN05421803_104204 (A0A1M6HJZ1)
